EMBL GEMs Desulfitibacter alkalitolerans DSM 16504: Amino Acid Metabolism
Organism: Desulfitibacter alkalitolerans DSM 16504
4 reactions and 5 genes.
The model file names no subsystems; reactions are grouped by the subsystem or pathway that their identifiers have in BiGG, VMH, KEGG or MetaCyc, so a group may be only a fragment of its pathway.

1. L-alanine dehydrogenase (ALAD_L), EC 1.4.1.1
   L-Alanine + H2O + Nicotinamide adenine dinucleotide => H+ + Nicotinamide adenine dinucleotide - reduced + Ammonium + Pyruvate  (cytosol)
   Genes: WP_028308138.1

2. Ornithine transacetylase (ORNTAC), EC 2.3.1.35
   N2-Acetyl-L-ornithine + L-Glutamate <=> N-Acetyl-L-glutamate + Ornithine  (cytosol)
   Genes: WP_028308658.1 or WP_035268102.1

3. Phenylacetate-CoA ligase (hydroxyphenylacetate) (PACCOAL2), EC 6.2.1.-
   ATP + Coenzyme A + 4-Hydroxyphenylacetate => AMP + Diphosphate + 4 Hydroxyphenylacetyl CoA C29H42N7O18P3S  (cytosol)
   Genes: WP_028306593.1 or WP_051533728.1

4. Phenylacetate-CoA ligase (indoleacetate) (PACCOAL3)
   ATP + Coenzyme A + Indole 3 acetate => AMP + Diphosphate + S-2-(indol-3-yl)acetyl-CoA  (cytosol)
   Genes: WP_028306593.1 or WP_051533728.1

Genes: WP_028308138.1, WP_028308658.1, WP_035268102.1, WP_028306593.1, WP_051533728.1